Protoporphyrin-IX biosynthesis in Leptonema illini DSM 21528

Class: Porphyrin-containing compound metabolism. Proteins placed by automatic annotation (unreviewed entries).

Sub-pathway: 5-aminolevulinate from L-glutamyl-tRNA(Glu)
Step 1 of 2: glutamyl-tRNA reductase (EC 1.2.1.70). Genes: hemA (Lepil_4086, H2CLF3)
  (S)-4-amino-5-oxopentanoate + tRNA(Glu) + NADP(+) = L-glutamyl-tRNA(Glu) + NADPH + H(+) [RHEA:12344]
Step 2 of 2: glutamate-1-semialdehyde 2,1-aminomutase (EC 5.4.3.8). Genes: hemL (Lepil_1297, H2CIJ5)
  (S)-4-amino-5-oxopentanoate = 5-aminolevulinate [RHEA:14265]

Sub-pathway: coproporphyrinogen-III from 5-aminolevulinate
Step 1 of 4: porphobilinogen synthase (EC 4.2.1.24). Genes: Lepil_2635 (H2CAE1)
  2 5-aminolevulinate = porphobilinogen + 2 H2O + H(+) [RHEA:24064]
Step 4 of 4: uroporphyrinogen decarboxylase (EC 4.1.1.37). Genes: hemE (Lepil_1300, H2CIJ8)
  uroporphyrinogen III + 4 H(+) = coproporphyrinogen III + 4 CO2 [RHEA:19865]

Sub-pathway: protoporphyrinogen-IX from coproporphyrinogen-III (AdoMet route)
Step 1 of 1: coproporphyrinogen dehydrogenase (EC 1.3.98.3). Genes: Lepil_1084 (H2CG98)
  coproporphyrinogen III + 2 S-adenosyl-L-methionine = protoporphyrinogen IX + 2 5'-deoxyadenosine + 2 L-methionine + 2 CO2 [RHEA:15425]

Sub-pathway: protoporphyrin-IX from protoporphyrinogen-IX
Step 1 of 1. Genes: Lepil_3384 (H2CI20)
  protoporphyrinogen IX + 3 A = protoporphyrin IX + 3 AH2 [RHEA:62000]
